Pathway: Fatty acid biosynthesis - Bdellovibrio bacteriovorus Tiberius
KEGG pathway bbat00061
Organism: Bdellovibrio bacteriovorus Tiberius (Prokaryotes > Bacteria > Bdellovibrionota > Bdellovibrio)
Projected from a reference pathway through KEGG orthologs, so not all of it need apply to this organism.
Class: Metabolism > Lipid metabolism

Fatty acid biosynthesis, initiation (module M00082, partly present)
(1) Acetyl-CoA <=> Malonyl-CoA. ATP + Acetyl-CoA + HCO3- <=> ADP + Orthophosphate + Malonyl-CoA (R00742, EC 6.4.1.2). Catalysed by acetyl-CoA carboxylase, biotin carboxylase subunit: Bdt_3728.
(2) Malonyl-CoA => Malonyl-[acyl-carrier protein]. Malonyl-CoA + Acyl-carrier protein <=> CoA + Malonyl-[acyl-carrier protein] (R01626, EC 2.3.1.39). Catalysed by [acyl-carrier-protein] S-malonyltransferase: fabD (Bdt_1982), fabD (Bdt_3025).
(3) From the substrate of step 1: Acetyl-CoA => Acetyl-[acyl-carrier protein]. Reaction R01624. No gene is listed for this step.
(4) Acetyl-[acyl-carrier protein] + Malonyl-[acyl-carrier protein] => Acetoacetyl-[acp]. Acetyl-[acyl-carrier protein] + Malonyl-[acyl-carrier protein] <=> Acetoacetyl-[acp] + CO2 + Acyl-carrier protein (R04355, EC 2.3.1.179). Catalysed by 3-oxoacyl-[acyl-carrier-protein] synthase II: fabF (Bdt_1979).
  Alternative to steps 3-4: Acetyl-CoA + Malonyl-[acyl-carrier protein] => Acetoacetyl-[acp]. Acetyl-CoA + Malonyl-[acyl-carrier protein] <=> Acetoacetyl-[acp] + CoA + CO2 (R10707, EC 2.3.1.180). Catalysed by 3-oxoacyl-[acyl-carrier-protein] synthase III: fabH (Bdt_0275), fabH (Bdt_1983).

Further reactions
  Acetoacetyl-[acp] <=> (3R)-3-Hydroxybutanoyl-[acyl-carrier protein]. (3R)-3-Hydroxybutanoyl-[acyl-carrier protein] + NADP+ <=> Acetoacetyl-[acp] + NADPH + H+ (R04533, EC 1.1.1.100). Catalysed by 3-oxoacyl-[acyl-carrier protein] reductase: fabG (Bdt_0276), Bdt_0494, fabG (Bdt_1981).
  Butyryl-[acp] + Malonyl-[acyl-carrier protein] => 3-Oxohexanoyl-[acp]. Butyryl-[acp] + Malonyl-[acyl-carrier protein] <=> 3-Oxohexanoyl-[acp] + CO2 + Acyl-carrier protein (R04952, EC 2.3.1.179). Catalysed by 3-oxoacyl-[acyl-carrier-protein] synthase II: fabF.
  3-Oxohexanoyl-[acp] <=> (3R)-3-Hydroxyhexanoyl-[acyl-carrier protein]. (3R)-3-Hydroxyhexanoyl-[acyl-carrier protein] + NADP+ <=> 3-Oxohexanoyl-[acp] + NADPH + H+ (R04953, EC 1.1.1.100). Catalysed by 3-oxoacyl-[acyl-carrier protein] reductase: fabG, Bdt_0494.
  Hexanoyl-[acp] + Malonyl-[acyl-carrier protein] => 3-Oxooctanoyl-[acp]. Hexanoyl-[acp] + Malonyl-[acyl-carrier protein] <=> 3-Oxooctanoyl-[acp] + CO2 + Acyl-carrier protein (R04957, EC 2.3.1.179). Catalysed by 3-oxoacyl-[acyl-carrier-protein] synthase II: fabF.
  3-Oxooctanoyl-[acp] <=> (3R)-3-Hydroxyoctanoyl-[acyl-carrier protein]. (3R)-3-Hydroxyoctanoyl-[acyl-carrier protein] + NADP+ <=> 3-Oxooctanoyl-[acp] + NADPH + H+ (R04536, EC 1.1.1.100). Catalysed by 3-oxoacyl-[acyl-carrier protein] reductase: fabG, Bdt_0494.
  Octanoyl-[acp] + Malonyl-[acyl-carrier protein] => 3-Oxodecanoyl-[acp]. Octanoyl-[acp] + Malonyl-[acyl-carrier protein] <=> 3-Oxodecanoyl-[acp] + CO2 + Acyl-carrier protein (R04960, EC 2.3.1.179). Catalysed by 3-oxoacyl-[acyl-carrier-protein] synthase II: fabF.
  3-Oxodecanoyl-[acp] <=> (3R)-3-Hydroxydecanoyl-[acyl-carrier protein]. (3R)-3-Hydroxydecanoyl-[acyl-carrier protein] + NADP+ <=> 3-Oxodecanoyl-[acp] + NADPH (R04534, EC 1.1.1.100). Catalysed by 3-oxoacyl-[acyl-carrier protein] reductase: fabG, Bdt_0494.
  Decanoyl-[acp] + Malonyl-[acyl-carrier protein] => 3-Oxododecanoyl-[acp]. Decanoyl-[acp] + Malonyl-[acyl-carrier protein] <=> 3-Oxododecanoyl-[acp] + CO2 + Acyl-carrier protein (R04963, EC 2.3.1.179). Catalysed by 3-oxoacyl-[acyl-carrier-protein] synthase II: fabF.
  3-Oxododecanoyl-[acp] <=> (3R)-3-Hydroxydodecanoyl-[acyl-carrier protein]. (3R)-3-Hydroxydodecanoyl-[acyl-carrier protein] + NADP+ <=> 3-Oxododecanoyl-[acp] + NADPH + H+ (R04964, EC 1.1.1.100). Catalysed by 3-oxoacyl-[acyl-carrier protein] reductase: fabG, Bdt_0494.
  Dodecanoyl-[acyl-carrier protein] + Malonyl-[acyl-carrier protein] => 3-Oxotetradecanoyl-[acp]. Dodecanoyl-[acyl-carrier protein] + Malonyl-[acyl-carrier protein] <=> 3-Oxotetradecanoyl-[acp] + CO2 + Acyl-carrier protein (R04726, EC 2.3.1.179). Catalysed by 3-oxoacyl-[acyl-carrier-protein] synthase II: fabF.
  3-Oxotetradecanoyl-[acp] <=> (3R)-3-Hydroxytetradecanoyl-[acyl-carrier protein]. (3R)-3-Hydroxytetradecanoyl-[acyl-carrier protein] + NADP+ <=> 3-Oxotetradecanoyl-[acp] + NADPH + H+ (R04566, EC 1.1.1.100). Catalysed by 3-oxoacyl-[acyl-carrier protein] reductase: fabG, Bdt_0494.
  Tetradecanoyl-[acp] + Malonyl-[acyl-carrier protein] => 3-Oxohexadecanoyl-[acp]. Tetradecanoyl-[acp] + Malonyl-[acyl-carrier protein] <=> 3-Oxohexadecanoyl-[acp] + CO2 + Acyl-carrier protein (R04968, EC 2.3.1.179). Catalysed by 3-oxoacyl-[acyl-carrier-protein] synthase II: fabF.
  3-Oxohexadecanoyl-[acp] <=> (3R)-3-Hydroxypalmitoyl-[acyl-carrier protein]. (3R)-3-Hydroxypalmitoyl-[acyl-carrier protein] + NADP+ <=> 3-Oxohexadecanoyl-[acp] + NADPH + H+ (R04543, EC 1.1.1.100). Catalysed by 3-oxoacyl-[acyl-carrier protein] reductase: fabG, Bdt_0494.
  Hexadecanoic acid => Palmitoyl-CoA. ATP + Hexadecanoic acid + CoA <=> AMP + Palmitoyl-CoA + Diphosphate (R01280, EC 6.2.1.3). Catalysed by long-chain-fatty-acid---CoA ligase: fadD (Bdt_1780), Bdt_3079.
  Acyl-[acyl-carrier protein] + Malonyl-[acyl-carrier protein] => 3-Oxoacyl-[acyl-carrier protein]. Acyl-[acyl-carrier protein] + Malonyl-[acyl-carrier protein] <=> 3-Oxoacyl-[acyl-carrier protein] + CO2 + Acyl-carrier protein (R02768, EC 2.3.1.179). Catalysed by 3-oxoacyl-[acyl-carrier-protein] synthase II: fabF.
  3-Oxoacyl-[acyl-carrier protein] <=> (3R)-3-Hydroxyacyl-[acyl-carrier protein]. (3R)-3-Hydroxyacyl-[acyl-carrier protein] + NADP+ <=> 3-Oxoacyl-[acyl-carrier protein] + NADPH + H+ (R02767, EC 1.1.1.100). Catalysed by 3-oxoacyl-[acyl-carrier protein] reductase: fabG, Bdt_0494.
  Hexadecanoyl-[acp] + Malonyl-[acyl-carrier protein] => 3-Oxostearoyl-[acp]. Hexadecanoyl-[acp] + Malonyl-[acyl-carrier protein] <=> 3-Oxostearoyl-[acp] + Acyl-carrier protein + CO2 (R07762, EC 2.3.1.179). Catalysed by 3-oxoacyl-[acyl-carrier-protein] synthase II: fabF.
  3-Oxostearoyl-[acp] <=> (3R)-3-Hydroxyoctadecanoyl-[acyl-carrier protein]. 3-Oxostearoyl-[acp] + NADPH + H+ <=> (3R)-3-Hydroxyoctadecanoyl-[acyl-carrier protein] + NADP+ (R07763, EC 1.1.1.100). Catalysed by 3-oxoacyl-[acyl-carrier protein] reductase: fabG, Bdt_0494.
  Long-chain fatty acid => Long-chain acyl-CoA. ATP + Long-chain fatty acid + CoA <=> AMP + Diphosphate + Long-chain acyl-CoA (R00390, EC 6.2.1.3). Catalysed by long-chain-fatty-acid---CoA ligase: fadD, Bdt_3079.

Modules complete in this genome
  beta-Oxidation, acyl-CoA synthesis (M00086)
